Pathway: Pyrimidine metabolism - Paenibacillus hunanensis
KEGG pathway phk00240
Organism: Paenibacillus hunanensis (Prokaryotes > Bacteria > Bacilli > Paenibacillus)
The steps and any description are KEGG's general ones. This genome's genes are matched to them by orthology.
Class: Metabolism > Nucleotide metabolism

Pyrimidine deoxyribonucleotide biosynthesis, UDP => dTTP (module M00938, complete in this genome)
(1) UDP => dUDP. dUDP + Thioredoxin disulfide + H2O <=> Thioredoxin + UDP (R02018, EC 1.17.4.1). Catalysed by ribonucleoside-diphosphate reductase alpha chain: nrdE (SK066_19140); ribonucleoside-diphosphate reductase beta chain: nrdF (SK066_19130).
(2) dUDP <=> dUTP. ATP + dUDP <=> ADP + dUTP (R02331, EC 2.7.4.6). Catalysed by nucleoside-diphosphate kinase: ndk (SK066_09345).
(3) dUTP => dUMP. dUTP + H2O <=> dUMP + Diphosphate (R02100, EC 3.6.1.23). Catalysed by dUTP diphosphatase: dut (SK066_14300).
(4) dUMP => dTMP. dUMP + 5,10-Methylenetetrahydrofolate <=> Dihydrofolate + dTMP (R02101, EC 2.1.1.45). Catalysed by thymidylate synthase: thyA (SK066_10635).
(5) dTMP => dTDP. ATP + dTMP <=> ADP + dTDP (R02094, EC 2.7.4.9). Catalysed by dTMP kinase: tmk (SK066_00080).
(6) dTDP <=> dTTP. ATP + dTDP <=> ADP + dTTP (R02093, EC 2.7.4.6). Catalysed by nucleoside-diphosphate kinase: ndk.

Pyrimidine ribonucleotide biosynthesis, UMP => UDP/UTP,CDP/CTP (module M00052, complete in this genome)
(1) UMP <=> UDP. ATP + UMP <=> ADP + UDP (R00158, EC 2.7.4.22). Catalysed by uridylate kinase: pyrH (SK066_14400).
(2) UDP <=> UTP. ATP + UDP <=> ADP + UTP (R00156, EC 2.7.4.6). Catalysed by nucleoside-diphosphate kinase: ndk.
(3) UTP => CTP. ATP + UTP + Ammonia <=> ADP + Orthophosphate + CTP (R00571, EC 6.3.4.2). Catalysed by CTP synthase: SK066_00475. Alternatively: ATP + UTP + L-Glutamine + H2O <=> ADP + Orthophosphate + CTP + L-Glutamate (R00573, EC 6.3.4.2). Catalysed by CTP synthase: SK066_00475.
(4) CTP <=> CDP. ATP + CDP <=> ADP + CTP (R00570, EC 2.7.4.6). Catalysed by nucleoside-diphosphate kinase: ndk.

Deoxyribonucleotide biosynthesis, ADP/GDP/CDP/UDP => dATP/dGTP/dCTP/dUTP (module M00053, complete in this genome)
(1) ADP => dADP. dADP + Thioredoxin disulfide + H2O <=> Thioredoxin + ADP (R02017, EC 1.17.4.1). Catalysed by ribonucleoside-diphosphate reductase alpha chain: nrdE; ribonucleoside-diphosphate reductase beta chain: nrdF.
(2) dADP => dATP. ATP + dADP <=> ADP + dATP (R01137, EC 2.7.4.6). Catalysed by nucleoside-diphosphate kinase: ndk.
(3) New starting compound: GDP => dGDP. dGDP + Thioredoxin disulfide + H2O <=> GDP + Thioredoxin (R02019, EC 1.17.4.1). Catalysed by ribonucleoside-diphosphate reductase alpha chain: nrdE; ribonucleoside-diphosphate reductase beta chain: nrdF.
(4) dGDP => dGTP. ATP + dGDP <=> ADP + dGTP (R01857, EC 2.7.4.6). Catalysed by nucleoside-diphosphate kinase: ndk.
(5) New starting compound: CDP => dCDP. dCDP + Thioredoxin disulfide + H2O <=> Thioredoxin + CDP (R02024, EC 1.17.4.1). Catalysed by ribonucleoside-diphosphate reductase alpha chain: nrdE; ribonucleoside-diphosphate reductase beta chain: nrdF.
(6) dCDP <=> dCTP. ATP + dCDP <=> ADP + dCTP (R02326, EC 2.7.4.6). Catalysed by nucleoside-diphosphate kinase: ndk.
(7) New starting compound: UDP => dUDP. Reaction R02018 (nrdE, nrdF), as in step 1 of module M00938.
(8) dUDP <=> dUTP. Reaction R02331 (ndk), as in step 2 of module M00938.

De novo pyrimidine biosynthesis, glutamine (+ PRPP) => UMP (module M00051, partly present)
(1) L-Glutamine => Carbamoyl phosphate. 2 ATP + L-Glutamine + HCO3- + H2O <=> 2 ADP + Orthophosphate + L-Glutamate + Carbamoyl phosphate (R00575, EC 6.3.5.5). Catalysed by carbamoyl-phosphate synthase large subunit: carB (SK066_07935); carbamoyl-phosphate synthase small subunit: carA (SK066_07930).
(2) Carbamoyl phosphate => N-Carbamoyl-L-aspartate. Carbamoyl phosphate + L-Aspartate <=> Orthophosphate + N-Carbamoyl-L-aspartate (R01397, EC 2.1.3.2). Catalysed by aspartate carbamoyltransferase catalytic subunit: SK066_07920.
(3) N-Carbamoyl-L-aspartate <=> (S)-Dihydroorotate. (S)-Dihydroorotate + H2O <=> N-Carbamoyl-L-aspartate (R01993, EC 3.5.2.3). Catalysed by dihydroorotase: SK066_07925.
(4) (S)-Dihydroorotate <=> Orotate. (S)-Dihydroorotate + Quinone <=> Orotate + Hydroquinone (R01868, EC 1.3.5.2). Catalysed by dihydroorotate dehydrogenase: SK066_15455. Alternatively: (S)-Dihydroorotate + NAD+ <=> Orotate + H+ + NADH (R01869, EC 1.3.1.14). Catalysed by dihydroorotate dehydrogenase electron transfer subunit: SK066_22200; dihydroorotate dehydrogenase (NAD+) catalytic subunit: SK066_22195.
(5) Orotate + 5-Phospho-alpha-D-ribose 1-diphosphate <=> Orotidine 5'-phosphate. Orotidine 5'-phosphate + Diphosphate <=> Orotate + 5-Phospho-alpha-D-ribose 1-diphosphate (R01870, EC 2.4.2.10). Catalysed by orotate phosphoribosyltransferase: pyrE (SK066_07945).
(6) Orotidine 5'-phosphate => UMP. Orotidine 5'-phosphate <=> UMP + CO2 (R00965, EC 4.1.1.23). Catalysed by orotidine-5'-phosphate decarboxylase: pyrF (SK066_07940).

Pyrimidine degradation, uracil => beta-alanine, thymine => 3-aminoisobutanoate (module M00046, partly present)
(1) Uracil <=> 5,6-Dihydrouracil. 5,6-Dihydrouracil + NAD+ <=> Uracil + NADH + H+ (R00977, EC 1.3.1.1). Catalysed by dihydropyrimidine dehydrogenase (NAD+) subunit PreA: preA (SK066_20595).
(2) 5,6-Dihydrouracil <=> 3-Ureidopropionate. 5,6-Dihydrouracil + H2O <=> 3-Ureidopropionate (R02269, EC 3.5.2.2). Catalysed by dihydropyrimidinase: hydA (SK066_20600).
(3) 3-Ureidopropionate => beta-Alanine. 3-Ureidopropionate + H2O <=> beta-Alanine + CO2 + Ammonia (R00905, EC 3.5.1.6). Catalysed by beta-ureidopropionase / N-carbamoyl-L-amino-acid hydrolase: SK066_00960.
(4) New starting compound: Thymine <=> (R)-5,6-Dihydrothymine. (R)-5,6-Dihydrothymine + NAD+ <=> Thymine + NADH + H+ (R11026, EC 1.3.1.1). Catalysed by dihydropyrimidine dehydrogenase (NAD+) subunit PreA: preA.
(5) (R)-5,6-Dihydrothymine <=> (R)-3-Ureidoisobutyrate. (R)-5,6-Dihydrothymine + H2O <=> (R)-3-Ureidoisobutyrate (R03055, EC 3.5.2.2). Catalysed by dihydropyrimidinase: hydA.
(6) (R)-3-Ureidoisobutyrate => (R)-3-Amino-2-methylpropanoate. (R)-3-Ureidoisobutyrate + H2O <=> (R)-3-Amino-2-methylpropanoate + CO2 + Ammonia (R04666, EC 3.5.1.6). Catalysed by beta-ureidopropionase / N-carbamoyl-L-amino-acid hydrolase: SK066_00960.

Further reactions
- Uracil => UMP. UMP + Diphosphate <=> Uracil + 5-Phospho-alpha-D-ribose 1-diphosphate (R00966, EC 2.4.2.9). Catalysed by uracil phosphoribosyltransferase: upp (SK066_03160); pyrimidine operon attenuation protein / uracil phosphoribosyltransferase: pyrR (SK066_07915).
- UMP => Uridine. UMP + H2O <=> Uridine + Orthophosphate (R00963, EC 3.1.3.5). Catalysed by 5'-nucleotidase / UDP-sugar diphosphatase: SK066_17740.
- Uridine => UMP. ATP + Uridine <=> ADP + UMP (R00964, EC 2.7.1.48). Catalysed by uridine kinase: udk (SK066_00955).
- Uridine => UMP. UTP + Uridine <=> UDP + UMP (R00967). Catalysed by uridine kinase: udk.
- Uridine => UMP. GTP + Uridine <=> GDP + UMP (R00968, EC 2.7.1.48). Catalysed by uridine kinase: udk.
- Uridine => UMP. ITP + Uridine <=> IDP + UMP (R00970). Catalysed by uridine kinase: udk.
- Uridine <=> Uracil. Uridine + Orthophosphate <=> Uracil + alpha-D-Ribose 1-phosphate (R01876, EC 2.4.2.2, 2.4.2.3). Catalysed by pyrimidine-nucleoside phosphorylase: SK066_06765; uridine phosphorylase: SK066_18550; purine/pyrimidine-nucleoside phosphorylase: SK066_17275.
- Uridine => UMP. dGTP + Uridine <=> dGDP + UMP (R01880). Catalysed by uridine kinase: udk.
- Uridine => UMP. dTTP + Uridine <=> dTDP + UMP (R02097). Catalysed by uridine kinase: udk.
- Uridine => UMP. dCTP + Uridine <=> dCDP + UMP (R02327). Catalysed by uridine kinase: udk.
- Uridine => UMP. dUTP + Uridine <=> dUDP + UMP (R02332). Catalysed by uridine kinase: udk.
- dUMP => dUDP. ATP + dUMP <=> ADP + dUDP (R02098, EC 2.7.4.9). Catalysed by dTMP kinase: tmk.
- dUMP => Deoxyuridine. dUMP + H2O <=> Deoxyuridine + Orthophosphate (R02102, EC 3.1.3.5). Catalysed by 5'-nucleotidase / UDP-sugar diphosphatase: SK066_17740.
- Deoxyuridine => dUMP. ATP + Deoxyuridine <=> ADP + dUMP (R02099, EC 2.7.1.21). Catalysed by thymidine kinase: SK066_21765.
- Deoxyuridine <=> Uracil. Deoxyuridine + Orthophosphate <=> Uracil + 2-Deoxy-D-ribose 1-phosphate (R02484, EC 2.4.2.2, 2.4.2.3). Catalysed by pyrimidine-nucleoside phosphorylase: SK066_06765; uridine phosphorylase: SK066_18550.
- dTMP => Thymidine. dTMP + H2O <=> Thymidine + Orthophosphate (R01569, EC 3.1.3.5). Catalysed by 5'-nucleotidase / UDP-sugar diphosphatase: SK066_17740.
- Thymidine => dTMP. ATP + Thymidine <=> ADP + dTMP (R01567, EC 2.7.1.21). Catalysed by thymidine kinase: SK066_21765.
- Thymidine <=> Thymine + 2-Deoxy-D-ribose 1-phosphate. Thymidine + Orthophosphate <=> Thymine + 2-Deoxy-D-ribose 1-phosphate (R01570, EC 2.4.2.2). Catalysed by pyrimidine-nucleoside phosphorylase: SK066_06765; purine/pyrimidine-nucleoside phosphorylase: SK066_17275.
- dTTP => dTMP. dTTP + H2O <=> dTMP + Diphosphate (R11323, EC 3.6.1.-). Catalysed by nucleoside triphosphate pyrophosphatase: SK066_05980.
- UTP => UMP. UTP + H2O <=> UMP + Diphosphate (R00662, EC 3.6.1.-). Catalysed by nucleoside triphosphate pyrophosphatase: SK066_05980.
- UTP => dUTP. UTP + Formate <=> dUTP + CO2 + H2O (R11635, EC 1.1.98.6). Catalysed by ribonucleoside-triphosphate reductase (formate): SK066_21420.
- CTP => CMP. CTP + H2O <=> CMP + Diphosphate (R00515, EC 3.6.1.-). Catalysed by nucleoside triphosphate pyrophosphatase: SK066_05980.
- Cytosine <=> Cytidine. Cytidine + Orthophosphate <=> Cytosine + alpha-D-Ribose 1-phosphate (R02296, EC 2.4.2.2). Catalysed by pyrimidine-nucleoside phosphorylase: SK066_06765; purine/pyrimidine-nucleoside phosphorylase: SK066_17275.
- Cytidine => CMP. ATP + Cytidine <=> ADP + CMP (R00513, EC 2.7.1.48). Catalysed by uridine kinase: udk.
- CMP => Cytidine. CMP + H2O <=> Cytidine + Orthophosphate (R00511, EC 3.1.3.5). Catalysed by 5'-nucleotidase / UDP-sugar diphosphatase: SK066_17740.
- Cytidine => CMP. UTP + Cytidine <=> UDP + CMP (R00516). Catalysed by uridine kinase: udk.
- CMP <=> CDP. ATP + CMP <=> ADP + CDP (R00512, EC 2.7.4.25). Catalysed by CMP/dCMP kinase: cmk (SK066_09265).
- dCMP => dUMP. dCMP + H2O <=> dUMP + Ammonia (R01663, EC 3.5.4.12). Catalysed by dCMP deaminase: SK066_07430.
- dCMP => Deoxycytidine. dCMP + H2O <=> Deoxycytidine + Orthophosphate (R01664, EC 3.1.3.5). Catalysed by 5'-nucleotidase / UDP-sugar diphosphatase: SK066_17740.
- Deoxycytidine => dCMP. ATP + Deoxycytidine <=> ADP + dCMP (R01666, EC 2.7.1.74). Catalysed by deoxyadenosine/deoxycytidine kinase: SK066_04655.
- dCMP <=> dCDP. ATP + dCMP <=> ADP + dCDP (R01665, EC 2.7.4.25). Catalysed by CMP/dCMP kinase: cmk.
- 2'-Deoxy-5-hydroxymethylcytidine-5'-diphosphate => 2'-Deoxy-5-hydroxymethylcytidine-5'-triphosphate. 2'-Deoxy-5-hydroxymethylcytidine-5'-diphosphate + ATP <=> 2'-Deoxy-5-hydroxymethylcytidine-5'-triphosphate + ADP (R00139, EC 2.7.4.6). Catalysed by nucleoside-diphosphate kinase: ndk.
- Deoxycytidine => Deoxyuridine. Deoxycytidine + H2O <=> Deoxyuridine + Ammonia (R02485, EC 3.5.4.5). Catalysed by cytidine deaminase: SK066_06745, cdd (SK066_07645).
- Cytidine => CMP. GTP + Cytidine <=> GDP + CMP (R00517, EC 2.7.1.48). Catalysed by uridine kinase: udk.
- Cytidine => CMP. dATP + Cytidine <=> dADP + CMP (R01548). Catalysed by uridine kinase: udk.
- Cytidine => Uridine. Cytidine + H2O <=> Uridine + Ammonia (R01878, EC 3.5.4.5). Catalysed by cytidine deaminase: SK066_06745, cdd.
- Cytidine => CMP. dGTP + Cytidine <=> dGDP + CMP (R02091). Catalysed by uridine kinase: udk.
- Cytidine => CMP. dCTP + Cytidine <=> dCDP + CMP (R02371). Catalysed by uridine kinase: udk.
- Cytidine => CMP. dUTP + Cytidine <=> dUDP + CMP (R02372). Catalysed by uridine kinase: udk.
- CTP => dCTP. CTP + Formate <=> dCTP + CO2 + H2O (R11636, EC 1.1.98.6). Catalysed by ribonucleoside-triphosphate reductase (formate): SK066_21420.
- 2',3'-Cyclic UMP => 3'-UMP. 2',3'-Cyclic UMP + H2O <=> 3'-UMP (R03538, EC 3.1.4.16). Catalysed by 2',3'-cyclic-nucleotide 2'-phosphodiesterase / 3'-nucleotidase: SK066_15270, SK066_21675; 2',3'-cyclic-nucleotide 2'-phosphodiesterase: SK066_14210.
- 3'-UMP => Uridine. 3'-UMP + H2O <=> Uridine + Orthophosphate (R01877, EC 3.1.3.6). Catalysed by 2',3'-cyclic-nucleotide 2'-phosphodiesterase / 3'-nucleotidase: SK066_15270, SK066_21675.
- 2',3'-Cyclic CMP => 3'-CMP. 2',3'-Cyclic CMP + H2O <=> 3'-CMP (R03929, EC 3.1.4.16). Catalysed by 2',3'-cyclic-nucleotide 2'-phosphodiesterase / 3'-nucleotidase: SK066_15270, SK066_21675; 2',3'-cyclic-nucleotide 2'-phosphodiesterase: SK066_14210.
- 3'-CMP => Cytidine. 3'-CMP + H2O <=> Cytidine + Orthophosphate (R02370, EC 3.1.3.6). Catalysed by 2',3'-cyclic-nucleotide 2'-phosphodiesterase / 3'-nucleotidase: SK066_15270, SK066_21675.

Compounds on the reference map, across all species
UDP; DNA; RNA; CMP; CTP; L-Glutamine; UTP; Urea; beta-Alanine; UMP; Uracil; CDP; 5-Phospho-alpha-D-ribose 1-diphosphate; Carbamoyl phosphate; Thymine; Thymidine; 3-Oxopropanoate; dCMP; Orotate; Uridine; (S)-Dihydroorotate; dTDP; dTMP; dUMP; Cytosine; Malonate; 5,6-Dihydrouracil; N-Carbamoyl-L-aspartate; dCTP; dTTP; dUTP; Cytidine; Deoxyuridine; 2-Deoxy-D-ribose 1-phosphate; dCDP; Barbiturate; Deoxycytidine; 3',5'-Cyclic CMP; 3-Hydroxypropanoate; Orotidine 5'-phosphate; Pseudouridine 5'-phosphate; (R)-3-Amino-2-methylpropanoate; dUDP; 3'-UMP; Carbamate; Pseudouridine; Methylmalonate; 2',3'-Cyclic CMP; 2',3'-Cyclic UMP; 5-Methylcytosine; 3-Ureidopropionate; 5-Hydroxymethyldeoxycytidylate; 5-Methylbarbiturate; 3'-CMP; P1,P4-Bis(5'-uridyl) tetraphosphate; 2'-Deoxy-5-hydroxymethylcytidine-5'-diphosphate; 2'-Deoxy-5-hydroxymethylcytidine-5'-triphosphate; 3-Oxo-3-ureidopropanoate; (Z)-3-Ureidoacrylate peracid; (Z)-3-Peroxyaminoacrylate; Aminoacrylate; Ureidoacrylate; 3-Oxo-3-ureidoisobutyrate; (R)-5,6-Dihydrothymine; (R)-3-Ureidoisobutyrate; 3',5'-Cyclic UMP

Modules complete in this genome
- Pyrimidine ribonucleotide biosynthesis, UMP => UDP/UTP,CDP/CTP (M00052)
- Deoxyribonucleotide biosynthesis, ADP/GDP/CDP/UDP => dATP/dGTP/dCTP/dUTP (M00053)
- Pyrimidine deoxyribonucleotide biosynthesis, UDP => dTTP (M00938)

Related pathways
- Pentose phosphate pathway; Arginine biosynthesis; Alanine, aspartate and glutamate metabolism; Valine, leucine and isoleucine degradation; beta-Alanine metabolism
